# Vesicle trafficking > endocytic trafficking > endocytic recycling > regulatory protein (EHD)

Organism: Schrenkiella parvula
Source: MapMan bin assignment (PLAZA 5.0)

Genes assigned to this bin (2):
- Sp3g18320
- Sp6g04800

Identifier: 22.4.4.1
Parent bin: Vesicle trafficking > endocytic trafficking > endocytic recycling
